Organism: Gossypium arboreum
Source: PlantGSEA

Genes (4):
Cotton_A_11592, Cotton_A_19920, Cotton_A_24101, Cotton_A_38327

Set: PUTATIVE_LRR_RECEPTOR-LIKE_PROTEIN_KINASE/RECEPTOR_PROTEIN_KINASE_LIKE_PROTEIN_PPC:1.9.5
PPC:1.9.5 Putative LRR receptor-like protein kinase/Receptor protein kinase like protein
